Organism: Duganella guangzhouensis. Proteins placed by automatic annotation (unreviewed entries).

Member: UDP-glucose 4-epimerase (EC 5.1.3.2). Genes: galE (GJ699_23880, A0A6I2L5G8)
  UDP-alpha-D-glucose = UDP-alpha-D-galactose [RHEA:22168]

Pathway: galactose metabolism (carbohydrate metabolism) in Duganella guangzhouensis.
